Protein neddylation in Fusarium denticulatum

Class: Protein modification. Proteins placed by automatic annotation (unreviewed entries).

Other members. Genes: FDENT_5253 (A0A8H5X8R7), FDENT_2072 (A0A8H6CV71)
